UDP-alpha-D-glucuronate biosynthesis in Coraliomargarita sinensis

Class: Nucleotide-sugar biosynthesis. Proteins placed by automatic annotation (unreviewed entries).

Sub-pathway: UDP-alpha-D-glucuronate from UDP-alpha-D-glucose
Step 1 of 1: UDP-glucose 6-dehydrogenase (EC 1.1.1.22). Genes: DDZ13_12175 (A0A317ZGT4)
  UDP-alpha-D-glucose + 2 NAD(+) + H2O = UDP-alpha-D-glucuronate + 2 NADH + 3 H(+) [RHEA:23596]
